GDP-alpha-D-mannose biosynthesis in Elsinoe australis

Class: Nucleotide-sugar biosynthesis. Proteins placed by automatic annotation (unreviewed entries).

Sub-pathway: alpha-D-mannose 1-phosphate from D-fructose 6-phosphate
Step 1 of 2: mannose-6-phosphate isomerase (EC 5.3.1.8). Genes: B9Z65_8103 (A0A2P7YW19), B9Z65_925 (A0A2P8AJX6)
  D-mannose 6-phosphate = D-fructose 6-phosphate [RHEA:12356]
Step 2 of 2: phosphomannomutase (EC 5.4.2.8). Genes: B9Z65_2608 (A0A2P8A421)
  alpha-D-mannose 1-phosphate = D-mannose 6-phosphate [RHEA:11140]

Sub-pathway: GDP-alpha-D-mannose from alpha-D-mannose 1-phosphate (GTP route)
Step 1 of 1: mannose-1-phosphate guanylyltransferase (EC 2.7.7.13). Genes: B9Z65_909 (A0A2P8AJZ4)
  alpha-D-mannose 1-phosphate + GTP + H(+) = GDP-alpha-D-mannose + diphosphate [RHEA:15229]
